# Sulfur metabolism - Gordonia rubripertincta
KEGG pathway gru00920
Organism: Gordonia rubripertincta (Prokaryotes > Bacteria > Actinomycetota > Gordonia)
Genes are placed on KEGG's reference pathway by orthology. The organism may not use every step.
Class: Metabolism > Energy metabolism

## Assimilatory sulfate reduction, sulfate => H2S (module M00176, complete in this genome)
1. Sulfate <=> Adenylyl sulfate. ATP + Sulfate <=> Diphosphate + Adenylyl sulfate (R00529, EC 2.7.7.4). Catalysed by bifunctional enzyme CysN/CysC: cysNC2 (GCWB2_07790), cysNC1 (GCWB2_04250); sulfate adenylyltransferase subunit 1: cysNC3 (GCWB2_16470); sulfate adenylyltransferase subunit 2: cysD2 (GCWB2_07785), cysD3 (GCWB2_16465), cysD1 (GCWB2_04245).
2. Adenylyl sulfate => 3'-Phosphoadenylyl sulfate. ATP + Adenylyl sulfate <=> ADP + 3'-Phosphoadenylyl sulfate (R00509, EC 2.7.1.25). Catalysed by bifunctional enzyme CysN/CysC: cysNC2, cysNC1.
3. 3'-Phosphoadenylyl sulfate => Sulfite. Thioredoxin + 3'-Phosphoadenylyl sulfate <=> Thioredoxin disulfide + Sulfite + Adenosine 3',5'-bisphosphate (R02021, EC 1.8.4.8). Catalysed by phosphoadenosine phosphosulfate reductase: cysH (GCWB2_16460).
4. Sulfite <=> Hydrogen sulfide. Hydrogen sulfide + 3 NADP+ + 3 H2O <=> Sulfite + 3 NADPH + 3 H+ (R00858, EC 1.8.1.2). Catalysed by sulfite reductase (NADPH) flavoprotein alpha-component: cysJ (GCWB2_09345), narB (GCWB2_07145). Alternatively: Hydrogen sulfide + 6 Oxidized ferredoxin + 3 H2O <=> Sulfite + 6 Reduced ferredoxin + 6 H+ (R00859, EC 1.8.7.1). Catalysed by sulfite reductase (ferredoxin): sir (GCWB2_16455).

## Cysteine biosynthesis, serine => cysteine (module M00021, complete in this genome)
1. L-Serine => O-Acetyl-L-serine. L-Serine + Acetyl-CoA <=> O-Acetyl-L-serine + CoA (R00586, EC 2.3.1.30). Catalysed by serine O-acetyltransferase: cysE1 (GCWB2_05670).
2. O-Acetyl-L-serine + Hydrogen sulfide => L-Cysteine. O-Acetyl-L-serine + Hydrogen sulfide <=> L-Cysteine + Acetate (R00897, EC 2.5.1.47). Catalysed by cysteine synthase: cysM1 (GCWB2_05010).

## Further reactions
- 3'-Phosphoadenylyl sulfate => Adenylyl sulfate. 3'-Phosphoadenylyl sulfate + H2O <=> Adenylyl sulfate + Orthophosphate (R00508, EC 3.1.3.7). Catalysed by 3'(2'), 5'-bisphosphate nucleotidase: cysQ2 (GCWB2_06735), cysQ1 (GCWB2_04255); bifunctional oligoribonuclease and PAP phosphatase NrnA: nrnA (GCWB2_14520).
- O-Succinyl-L-homoserine + Hydrogen sulfide => Succinate + L-Homocysteine. O-Succinyl-L-homoserine + Hydrogen sulfide <=> L-Homocysteine + Succinate (R01288, EC 2.5.1.48, 2.5.1.-). Catalysed by cystathionine gamma-synthase: metB (GCWB2_08070); O-succinylhomoserine sulfhydrylase: metZ (GCWB2_20210).
- Methanethiol => Dimethyl sulfide. S-Adenosyl-L-methionine + Methanethiol <=> S-Adenosyl-L-homocysteine + Dimethyl sulfide (R11546, EC 2.1.1.334). Catalysed by methanethiol S-methyltransferase: GCWB2_16575.
- Thiosulfate => Sulfite. Thiosulfate + Cyanide ion <=> Sulfite + Thiocyanate (R01931, EC 2.8.1.1). Catalysed by thiosulfate/3-mercaptopyruvate sulfurtransferase: sseA4 (GCWB2_21570), sseA2 (GCWB2_13965), sseA1 (GCWB2_09000), GCWB2_19780, sseA3 (GCWB2_20630).
- L-Homoserine => O-Succinyl-L-homoserine. Succinyl-CoA + L-Homoserine <=> CoA + O-Succinyl-L-homoserine (R01777, EC 2.3.1.46). Catalysed by homoserine O-acetyltransferase/O-succinyltransferase: metX (GCWB2_08620).
- Taurine => Sulfite. Taurine + 2-Oxoglutarate + Oxygen <=> Sulfite + Aminoacetaldehyde + Succinate + CO2 (R05320, EC 1.14.11.17). Catalysed by taurine dioxygenase: tauD (GCWB2_07030).
- Alkanesulfonate => Sulfite. Alkanesulfonate + Reduced FMN + Oxygen <=> Aldehyde + FMN + Sulfite + H2O (R07210, EC 1.14.14.5). Catalysed by FMN reductase: GCWB2_18900; alkanesulfonate monooxygenase: msuD1 (GCWB2_07860).
- Dimethyl sulfone => Methanesulfonic acid. Dimethyl sulfone + 2 Reduced FMN + 2 Oxygen <=> Methanesulfonic acid + Formaldehyde + 2 FMN + 2 H2O (R10203, EC 1.14.14.35). Catalysed by dimethylsulfone monooxygenase: msuD2 (GCWB2_07865).
- Methanesulfonic acid => Sulfite. Methanesulfonic acid + Reduced FMN + Oxygen <=> FMN + Sulfite + H2O + Formaldehyde (R10206, EC 1.14.14.34, 1.14.14.5). Catalysed by FMN reductase: GCWB2_18900; alkanesulfonate monooxygenase: msuD1.

## Other genes on the map
- sbpA (GCWB2_16505): Sulfate-binding protein precursor [K23163]
- cysT (GCWB2_16500): Sulfate transport system permease protein CysT [K02046]
- cysW1 (GCWB2_16495): Sulfate transport system permease protein CysW [K02047]
- cysA2 (GCWB2_16490): Sulfate/thiosulfate import ATP-binding protein CysA [K02045; EC 7.3.2.3]
- tauA (GCWB2_07020): Taurine-binding periplasmic protein precursor [K15551]
- ssuC5 (GCWB2_07015): Putative aliphatic sulfonates transport permease protein SsuC [K15552]
- tauB (GCWB2_07025): Taurine import ATP-binding protein TauB [K10831; EC 7.6.2.7]
- ssuA (GCWB2_09780): Putative aliphatic sulfonates-binding protein precursor [K15553]
- GCWB2_04345: alkanesulfonate transporter substrate-binding subunit [K15553]
- ssuC6 (GCWB2_09760): Putative aliphatic sulfonates transport permease protein SsuC [K15554]
- ssuC3 (GCWB2_04355): Putative aliphatic sulfonates transport permease protein SsuC [K15554]
- ssuB3 (GCWB2_09765): Aliphatic sulfonates import ATP-binding protein SsuB [K15555; EC 7.6.2.14]
- ssuB2 (GCWB2_04350): Aliphatic sulfonates import ATP-binding protein SsuB [K15555; EC 7.6.2.14]

## Modules complete in this genome
- Cysteine biosynthesis, serine => cysteine (M00021)
- Assimilatory sulfate reduction, sulfate => H2S (M00176)
